Organism: Thalassoglobus polymorphus. Proteins placed by automatic annotation (unreviewed entries).

Member: aldose 1-epimerase (EC 5.1.3.3). Genes: mro_1 (Mal48_10080, A0A517QJE6), mro_2 (Mal48_23520, A0A517QN81)
  alpha-D-glucose = beta-D-glucose [RHEA:10264]

Pathway: hexose metabolism (carbohydrate metabolism) in Thalassoglobus polymorphus.
